L-cysteine biosynthesis in Lachancea lanzarotensis

Class: Amino-acid biosynthesis. Proteins placed by automatic annotation (unreviewed entries).

Sub-pathway: L-cysteine from L-homocysteine and L-serine
Step 1 of 2: cystathionine beta-synthase (EC 4.2.1.22). Genes: LALA0_S08e06238g (A0A0C7N6T5)
  L-homocysteine + L-serine = L,L-cystathionine + H2O [RHEA:10112]
